Oxidative phosphorylation - Campylobacter showae
KEGG pathway csho00190
Organism: Campylobacter showae (Prokaryotes > Bacteria > Campylobacterota > Campylobacter)
The steps and any description are KEGG's general ones. This genome's genes are matched to them by orthology.
Class: Metabolism > Energy metabolism

Reactions:
- Succinate + Quinone => Fumarate + Hydroquinone. Quinone + Succinate <=> Hydroquinone + Fumarate (R02164, EC 1.3.5.1). Catalysed by succinate dehydrogenase flavoprotein subunit: frdA (CSHOW_1472); succinate dehydrogenase iron-sulfur subunit: frdB (CSHOW_1471); succinate dehydrogenase subunit C: frdC (CSHOW_1473).
- Ubiquinone + NADH + H+ => Ubiquinol + NAD+. Ubiquinone + NADH + H+ + 4 H+ <=> Ubiquinol + NAD+ + 4 H+ (R11945, EC 7.1.1.2). Catalysed by NADH-quinone oxidoreductase subunit F: CSHOW_0725.

Other genes on the map:
- petA (CSHOW_1630): ubiquinol cytochrome c oxidoreductase PetABC, 2Fe-2S subunit [K00411; EC 7.1.1.8]
- petB (CSHOW_1631): ubiquinol cytochrome c oxidoreductase PetABC, cytochrome b subunit [K00412]
- petC (CSHOW_1632): ubiquinol cytochrome c oxidoreductase PetABC, membrane-bound cytochrome c subunit [K00413]
- ccoN (CSHOW_1736): cytochrome c oxidase CcoNOPQ, cbb3-type, subunit I [K00404; EC 7.1.1.9]
- ccoO (CSHOW_1735): cytochrome c oxidase CcoNOPQ, cbb3-type, membrane-bound monoheme cytochrome c subunit II [K00405]
- ccoQ (CSHOW_1734): cytochrome c oxidase CcoNOPQ, cbb3-type, subunit IV [K00407]
- ccoP (CSHOW_1733): cytochrome c oxidase CcoNOPQ, cbb3-type, membrane-bound monoheme cytochrome c subunit III [K00406]
- cioA (CSHOW_2040): cyanide-insensitive cytochrome oxidase CioAB, subunit I [K00425; EC 7.1.1.7]
- cioB (CSHOW_2041): cyanide-insensitive cytochrome oxidase CioAB, subunit II [K00426; EC 7.1.1.7]
- cccA1 (CSHOW_1555): periplasmic monoheme cytochrome c553 [K08738]
- cccA2 (CSHOW_1556): periplasmic monoheme cytochrome c553 [K08738]
- atpA (CSHOW_0357): ATP synthase, F1 complex, alpha subunit [K02111; EC 7.1.2.2, 7.2.2.1]
- atpD (CSHOW_0359): ATP synthase, F1 complex, beta subunit [K02112; EC 7.1.2.2, 7.2.2.1]
- atpG (CSHOW_0358): ATP synthase, F1 complex, gamma subunit [K02115]
- atpH (CSHOW_0356): ATP synthase, F1 complex, delta subunit [K02113]
- atpC (CSHOW_0360): ATP synthase, F1 complex, epsilon subunit [K02114]
- atpB (CSHOW_1106): ATP synthase, F0 complex, a subunit [K02108]
- atpF' (CSHOW_0354): ATP synthase, F0 complex, b' subunit [K02109]
- atpF (CSHOW_0355): ATP synthase, F0 complex, b subunit [K02109]
- atpE (CSHOW_0563): ATP synthase, F0 complex, c subunit [K02110]
- ppa (CSHOW_0630): inorganic pyrophosphatase [K01507; EC 3.6.1.1]
- ppk (CSHOW_1267): polyphosphate kinase [K00937; EC 2.7.4.1]
- ppk2 (CSHOW_0810): polyphosphate kinase 2 [K22468; EC 2.7.4.34]

Modules complete in this genome:
- Cytochrome c oxidase, cbb3-type (M00156)
- Cytochrome bc1 complex respiratory unit (M00151)
- F-type ATPase, prokaryotes and chloroplasts (M00157)
